One subsystem of Gut microbiome atlas model msp_0653, a genome-scale metabolic model of Muribaculaceae bacterium sp2 (metagenomic species pangenome msp_0653): 3 reactions.
The model file names no subsystems; reactions are grouped by the subsystem or pathway that their identifiers have in BiGG, VMH, KEGG or MetaCyc, so a group may be only a fragment of its pathway.

1. dTDP-4-amino-4,6-dideoxy-D-glucose:2-oxoglutarate aminotransferase, EC 2.6.1.33
   2-Oxoglutarate + dTDP-4-amino-4,6-dideoxy-D-glucose => L-Glutamate + dTDP-4-oxo-6-deoxy-D-glucose  (cytosol)

2. rxn04285, EC 2.6.1.89
   2-Oxoglutarate + dTDP-3-amino-3,6-dideoxy-D-glucose => L-Glutamate + dTDP-3-oxo-6-deoxy-D-glucose  (cytosol)

3. rxn04288, EC 2.6.1.-
   2-Oxoglutarate + dTDP-3-amino-3,4,6-trideoxy-D-glucose => L-Glutamate + dTDP-3-oxo-4,6-dideoxy-D-glucose  (cytosol)

Subsystem: Polyketide sugar unit biosynthesis